XMP biosynthesis via salvage pathway in Pseudomonas taeanensis MS-3

Class: Purine metabolism. Proteins placed by automatic annotation (unreviewed entries).

Sub-pathway: XMP from xanthine
Step 1 of 1: xanthine phosphoribosyltransferase (EC 2.4.2.22). Genes: xpt (TMS3_0104070, A0A0A1YMH7)
  XMP + diphosphate = xanthine + 5-phospho-alpha-D-ribose 1-diphosphate [RHEA:10800]
